# Protein biosynthesis > mRNA quality control > Exon Junction complex (EJC) > peripheral components > component PININ

Organism: Salvia bowleyana
Source: MapMan bin assignment (PLAZA 5.0)

Genes assigned to this bin (2):
- SalBow5G1811
- SalBow5G5549

Identifier: 17.3.1.2.5
Parent bin: Protein biosynthesis > mRNA quality control > Exon Junction complex (EJC) > peripheral components
